One subsystem of KBase model GCF_000215995.1, a genome-scale metabolic model of Pyrococcus yayanosii CH1: 10 reactions and 2 genes.
The model file names no subsystems; reactions are grouped by the subsystem or pathway that their identifiers have in BiGG, VMH, KEGG or MetaCyc, so a group may be only a fragment of its pathway.

1. (3R)-3-Hydroxypalmitoyl-[acyl-carrier-protein]:NADP+ oxidoreductase, EC 1.1.1.100, 2.3.1.85, 2.3.1.86
   NADP + R-3-hydroxypalmitoyl-acyl-carrierprotein- ⇌ NADPH + 3-oxohexadecanoyl-acp  (cytosol)
   Genes: PYCH_RS06885 and PYCH_RS00530
   KEGG R04543

2. (3R)-3-Hydroxydodecanoyl-[acyl-carrier-protein]:NADP+ oxidoreductase, EC 1.1.1.100, 2.3.1.85, 2.3.1.86
   NADP + D-3-Hydroxydodecanoyl-[acp] ⇌ NADPH + 3-oxododecanoyl-acp  (cytosol)
   Genes: PYCH_RS06885 and PYCH_RS00530
   KEGG R04964

3. (3R)-3-Hydroxydecanoyl-[acyl-carrier-protein]:NADP+ oxidoreductase, EC 1.1.1.100, 2.3.1.85, 2.3.1.86
   NADP + (R)-3-Hydroxydecanoyl-[acyl-carrier protein] ⇌ NADPH + H+ + 3-oxodecanoyl-acp  (cytosol)
   Genes: PYCH_RS06885 and PYCH_RS00530
   KEGG R04534

4. (3R)-3-Hydroxyhexanoyl-[acyl-carrier-protein]:NADP+ oxidoreductase, EC 1.1.1.100, 2.3.1.85, 2.3.1.86
   NADP + D-3-Hydroxyhexanoyl-[acp] ⇌ NADPH + 3-Oxohexanoyl-[acp]  (cytosol)
   Genes: PYCH_RS06885 and PYCH_RS00530
   KEGG R04953

5. (3R)-3-Hydroxybutanoyl-[acyl-carrier protein]:NADP+ oxidoreductase, EC 1.1.1.100, 2.3.1.85, 2.3.1.86
   NADP + (R)-3-Hydroxybutanoyl-[acyl-carrier protein] ⇌ NADPH + Acetoacetyl-ACP  (cytosol)
   Genes: PYCH_RS06885 and PYCH_RS00530
   KEGG R04533

6. FabH, EC 2.3.1.180
   CoA + CO2 + Acetoacetyl-ACP → Acetyl-CoA + Malonyl-acyl-carrierprotein-  (cytosol)

7. (3R)-3-Hydroxytetradecanoyl-[acyl-carrier-protein]:NADP+ oxidoreductase, EC 1.1.1.100, 2.3.1.85, 2.3.1.86
   NADP + HMA ⇌ NADPH + 3-oxotetradecanoyl-acp  (cytosol)
   Genes: PYCH_RS06885 and PYCH_RS00530
   KEGG R04566

8. (3R)-3-Hydroxyoctanoyl-[acyl-carrier-protein]:NADP+ oxidoreductase, EC 1.1.1.100, 2.3.1.85, 2.3.1.86
   NADP + (R)-3-Hydroxyoctanoyl-[acyl-carrier protein] ⇌ NADPH + H+ + 3-oxooctanoyl-acp  (cytosol)
   Genes: PYCH_RS06885 and PYCH_RS00530
   KEGG R04536

9. Myristicoyl-CoA desaturase (n-C14:0CoA -> n-C14:1CoA)
   2 H2O + NADP + Tetradecenoyl-CoA → NADPH + O2 + 2 H+ + Myristoyl-CoA  (cytosol)

10. fatty-acyl-ACP synthase (n-C14:0ACP), mitochondrial
   H2O + 2 NADP + CO2 + Myristoyl-ACP + ACP → 2 NADPH + 2 H+ + Dodecanoyl-ACP + Malonyl-acyl-carrierprotein-  (cytosol)

Subsystem: Fatty acid biosynthesis